Organism: Phyllostachys edulis
Source: MapMan bin assignment (PLAZA 5.0)

Gamma-lyase (2):
PH02Gene10382, PH02Gene21380

MapMan bin: Amino acid metabolism > degradation > methionine
Identifier: 4.2.9
Parent bin: Amino acid metabolism > degradation
Child terms with annotated genes: Amino acid metabolism > degradation > methionine > methionine gamma-lyase (2)
